Haecon_GEMv08 (haecon-GEM): Arachidonic acid metabolism
Organism: Haemonchus contortus
87 reactions and 40 genes.

- arachidonate + H+ + NADPH + O2 -> 7-HETE + H2O + NADP+ in the cytosol. MAR00931, encoded by V3C99_014759 or V3C99_014761 or V3C99_015041 or V3C99_015153.
- arachidonate + H+ + NADPH + O2 -> 8-HETE + H2O + NADP+ in the cytosol. MAR00932, encoded by V3C99_014759 or V3C99_014761 or V3C99_015041 or V3C99_015153.
- arachidonate + H+ + NADPH + O2 -> 9-HETE + H2O + NADP+ in the cytosol. MAR00933, encoded by V3C99_014759 or V3C99_014761 or V3C99_015041 or V3C99_015153.
- arachidonate + H+ + NADPH + O2 -> 10-HETE + H2O + NADP+ in the cytosol. MAR00934, encoded by V3C99_014759 or V3C99_014761 or V3C99_015041 or V3C99_015153.
- arachidonate + H+ + NADPH + O2 -> 11-HETE + H2O + NADP+ in the cytosol. MAR00935, encoded by V3C99_014759 or V3C99_014761 or V3C99_015041 or V3C99_015153.
- arachidonate + H+ + NADPH + O2 -> 13-HETE + H2O + NADP+ in the cytosol. MAR00936, encoded by V3C99_014759 or V3C99_014761 or V3C99_015041 or V3C99_015153.
- arachidonate + H+ + NADPH + O2 -> 16(R)-HETE + H2O + NADP+ in the cytosol. MAR00937, encoded by V3C99_014759 or V3C99_014761 or V3C99_015041 or V3C99_015153.
- arachidonate + H+ + NADPH + O2 -> 17-HETE + H2O + NADP+ in the cytosol. MAR00938, encoded by V3C99_014759 or V3C99_014761 or V3C99_015041 or V3C99_015153.
- arachidonate + H+ + NADPH + O2 -> 18-HETE + H2O + NADP+ in the cytosol. MAR00939, encoded by V3C99_014759 or V3C99_014761 or V3C99_015041 or V3C99_015153.
- arachidonate + H+ + NADPH + O2 -> 19(S)-HETE + H2O + NADP+ in the cytosol. MAR00940, encoded by V3C99_014759 or V3C99_014761 or V3C99_015041 or V3C99_015153.
- arachidonate + H+ + NADPH + O2 -> 5,6-EET + H2O + NADP+ in the cytosol. MAR00942, encoded by V3C99_014759 or V3C99_014761 or V3C99_015041 or V3C99_015153.
- 5,6-EET + H2O -> 5,6-DHET in the cytosol. 5,6-EET hydrolase, encoded by V3C99_016268.
- arachidonate + FADH2 + O2 -> 5,6-EET + FAD + H2O in the cytosol. MAR00943, encoded by V3C99_014759 or V3C99_014761 or V3C99_015041 or V3C99_015153. PMID 8651708.
- arachidonate + FADH2 + O2 -> 5,6-EET + FAD + H2O in the endoplasmic reticulum. MAR00944, encoded by V3C99_014759 or V3C99_014761 or V3C99_015041 or V3C99_015153. PMID 8651708.
- arachidonate + H+ + NADPH + O2 -> 8,9-EET + H2O + NADP+ in the cytosol. MAR00946, encoded by V3C99_014759 or V3C99_014761 or V3C99_015041 or V3C99_015153.
- 8,9-EET + H2O -> 8,9-DHET in the cytosol. 8,9-EET hydrolase, encoded by V3C99_016268.
- arachidonate + FADH2 + O2 -> 8,9-EET + FAD + H2O in the cytosol. MAR00947, encoded by V3C99_014759 or V3C99_014761 or V3C99_015041 or V3C99_015153. PMID 8651708.
- arachidonate + FADH2 + O2 -> 8,9-EET + FAD + H2O in the endoplasmic reticulum. MAR00948, encoded by V3C99_014759 or V3C99_014761 or V3C99_015041 or V3C99_015153. PMID 8651708.
- arachidonate + H+ + NADPH + O2 -> 11,12-EET + H2O + NADP+ in the cytosol. MAR00950, encoded by V3C99_014759 or V3C99_014761 or V3C99_015041 or V3C99_015153.
- 11,12-EET + H2O -> 11,12-DHET in the cytosol. 11,12-EET hydrolase, encoded by V3C99_016268.
- 11,12-EET + ATP + CoA + 2 H2O + NAD+ + O2 -> 9,10-epoxy-(6Z,12Z)-octadecadienoic acid + acetyl-CoA + AMP + H2O2 + NADH + PPi in the cytosol. MAR01065, encoded by V3C99_000507 or V3C99_002456 or V3C99_004001 or V3C99_005832 or V3C99_007326 or V3C99_007607 or V3C99_008969 or V3C99_009075 or V3C99_009513 or V3C99_009514 or V3C99_009717 or V3C99_011642 or V3C99_012158 or V3C99_015552 or V3C99_016684 or V3C99_018939 or V3C99_019068.
- 9,10-epoxy-(6Z,12Z)-octadecadienoic acid + ATP + CoA + 2 H2O + NAD+ + O2 -> 7,8-epoxy-(4Z,10Z)-hexadecadienoic acid + acetyl-CoA + AMP + 2 H+ + H2O2 + NADH + PPi in the cytosol. MAR01066, encoded by V3C99_000507 or V3C99_002456 or V3C99_004001 or V3C99_005832 or V3C99_007326 or V3C99_007607 or V3C99_008969 or V3C99_009075 or V3C99_009513 or V3C99_009514 or V3C99_009717 or V3C99_011642 or V3C99_012158 or V3C99_015552 or V3C99_016684 or V3C99_018939 or V3C99_019068.
- 7,8-epoxy-(4Z,10Z)-hexadecadienoic acid + ATP + CoA + 2 H2O + NAD+ + O2 -> 5,6-epoxy-(8Z)-tetradecenoic acid + acetyl-CoA + AMP + H2O2 + NADH + PPi in the cytosol. MAR01067, encoded by V3C99_000507 or V3C99_002456 or V3C99_004001 or V3C99_005832 or V3C99_007326 or V3C99_007607 or V3C99_008969 or V3C99_009075 or V3C99_009513 or V3C99_009514 or V3C99_009717 or V3C99_011642 or V3C99_012158 or V3C99_015552 or V3C99_016684 or V3C99_018939 or V3C99_019068.
- arachidonate + FADH2 + O2 -> 11,12-EET + FAD + H2O in the cytosol. MAR00951, encoded by V3C99_014759 or V3C99_014761 or V3C99_015041 or V3C99_015153. PMID 8651708.
- arachidonate + H+ + NADPH + O2 -> 14,15-EET + H2O + NADP+ in the cytosol. MAR00954, encoded by V3C99_014759 or V3C99_014761 or V3C99_015041 or V3C99_015153.
- 14,15-EET + H2O -> 14,15-DHET in the cytosol. 14,15-EET hydrolase, encoded by V3C99_016268.
- 14,15-EET + ATP + CoA + 2 H2O + NAD+ + O2 -> 12,13-epoxy-(6Z,9Z)-octadecadienoic acid + acetyl-CoA + AMP + H2O2 + NADH + PPi in the cytosol. MAR01068, encoded by V3C99_000507 or V3C99_002456 or V3C99_004001 or V3C99_005832 or V3C99_007326 or V3C99_007607 or V3C99_008969 or V3C99_009075 or V3C99_009513 or V3C99_009514 or V3C99_009717 or V3C99_011642 or V3C99_012158 or V3C99_015552 or V3C99_016684 or V3C99_018939 or V3C99_019068.
- 12,13-epoxy-(6Z,9Z)-octadecadienoic acid + ATP + CoA + 2 H2O + NAD+ + O2 -> 10,11-epoxy-(4Z,7Z)-hexadecadienoic acid + acetyl-CoA + AMP + 2 H+ + H2O2 + NADH + PPi in the cytosol. MAR01069, encoded by V3C99_000507 or V3C99_002456 or V3C99_004001 or V3C99_005832 or V3C99_007326 or V3C99_007607 or V3C99_008969 or V3C99_009075 or V3C99_009513 or V3C99_009514 or V3C99_009717 or V3C99_011642 or V3C99_012158 or V3C99_015552 or V3C99_016684 or V3C99_018939 or V3C99_019068.
- 10,11-epoxy-(4Z,7Z)-hexadecadienoic acid + ATP + CoA + H+ + 2 H2O + NAD+ + O2 -> 8,9-epoxy-(5Z)-tetradecenoic acid + acetyl-CoA + AMP + H2O2 + NADH + PPi in the cytosol. MAR01070, encoded by V3C99_000507 or V3C99_002456 or V3C99_004001 or V3C99_005832 or V3C99_007326 or V3C99_007607 or V3C99_008969 or V3C99_009075 or V3C99_009513 or V3C99_009514 or V3C99_009717 or V3C99_011642 or V3C99_012158 or V3C99_015552 or V3C99_016684 or V3C99_018939 or V3C99_019068.
- arachidonate + FADH2 + O2 -> 14,15-EET + FAD + H2O in the cytosol. MAR00955, encoded by V3C99_014759 or V3C99_014761 or V3C99_015041 or V3C99_015153. PMID 8651708.
- arachidonate + FADH2 + O2 -> 14,15-EET + FAD + H2O in the endoplasmic reticulum. MAR00956, encoded by V3C99_014759 or V3C99_014761 or V3C99_015041 or V3C99_015153. PMID 8651708.
- 5(S)-HPETE + 2 GSH -> 5(S)-HETE + GSSG + H2O in the mitochondria. Glutathione: 5-HPETE oxidoreductase, encoded by V3C99_006421 or V3C99_007942 or V3C99_008760.
- 5(S)-HETE + NADP+ <-> H+ + NADPH + 5-oxo-ETE in the mitochondria. Carbonyl Reductase (NADPH), encoded by V3C99_007878. PMID 1326548, 7929234.
- O2 + 2 5-oxo-ETE -> 2 5-oxo-12-HETE in the mitochondria. Arachidonate 12-Lipoxygenase, no gene assigned. PMID 1326548, 7929234.
- leukotriene B4 + NADP+ <-> H+ + NADPH + 5-oxo-12-HETE in the mitochondria. Carbonyl Reductase (NADPH), encoded by V3C99_007878. PMID 1326548, 7929234.
- 5,12-DiHETE + NADP+ <-> 5-oxo-12-HETE + H+ + NADPH in the cytosol. MAR00980, encoded by V3C99_005646 or V3C99_007878 or V3C99_010623. PMID 7929234, 1326548.
- 5-oxo-12-HETE <-> 5-oxo-6-trans-LTB4 in the cytosol. MAR00979, no gene assigned. PMID 1326548, 7929234.
- leukotriene B4 + NADP+ <-> 5-oxo-12-HETE + H+ + NADPH in the cytosol. Carbonyl Reductase (NADPH), encoded by V3C99_005646 or V3C99_010623. PMID 1326548, 7929234.
- 15(S)-HETE + NADP+ -> 15-oxoETE + H+ + NADPH in the cytosol. (15S)-15-Hydroxy-5,8,11-cis-13-trans-icosatetraenoate:NADP+ 15-oxidoreductase, no gene assigned.
- 15(S)-HETE + NAD+ -> 15-oxoETE + H+ + NADH in the cytosol. (15S)-15-Hydroxy-5,8,11-cis-13-trans-icosatetraenoate:NAD+ 15-oxidoreductase, no gene assigned.
- 11,12,15-THETA <-> 15H-11,12-EETA + H2O in the cytosol. MAR00992, encoded by V3C99_014759 or V3C99_014761 or V3C99_015041 or V3C99_015153.
- 15(S)-HPETE <-> 15H-11,12-EETA in the cytosol. MAR00991, encoded by V3C99_014759 or V3C99_014761 or V3C99_015041 or V3C99_015153.
- 11,14,15-THETA <-> 11h-14,15-EETA + H2O in the cytosol. MAR00994, encoded by V3C99_014759 or V3C99_014761 or V3C99_015041 or V3C99_015153.
- 11h-14,15-EETA <-> 15(S)-HPETE in the cytosol. MAR00993, encoded by V3C99_014759 or V3C99_014761 or V3C99_015041 or V3C99_015153.
- 15(S)-HETE + GSSG + H2O <-> 15(S)-HPETE + 2 GSH in the cytosol. Glutathione: 15-HPETE oxidoreductase, encoded by V3C99_006421 or V3C99_007942 or V3C99_008760.
- 5(S)-HPETE + 2 GSH -> 5(S)-HETE + GSSG + H2O in the cytosol. Glutathione: 5-HPETE oxidoreductase, encoded by V3C99_006421 or V3C99_007942 or V3C99_008760.
- 5(S)-HETE + NADP+ <-> 5-oxo-ETE + H+ + NADPH in the cytosol. MAR00973, encoded by V3C99_005646 or V3C99_007878 or V3C99_010623. PMID 1326548, 7929234.
- GSH + hepoxilin A3 <-> hepoxilin A3-c in the cytosol. MAR01050, encoded by V3C99_001285 or V3C99_003174 or V3C99_012335 or V3C99_012336 or V3C99_018865. PMID 9755286.
- (5S,6S)-epoxy-(15R)-hydroxy-ETE + H2O <-> 15-epi-lipoxin A4 in the cytosol. MAR01002, encoded by V3C99_016268. PMID 11323741, 9870464.
- (5S,6S)-epoxy-(15R)-hydroxy-ETE + H2O <-> 15-epi-lipoxin A4 in the peroxisome. MAR01003, encoded by V3C99_016268. PMID 11323741, 9870464.
- (5S,6S)-epoxy-(15R)-hydroxy-ETE + H2O <-> 15-epi-lipoxin A4 in the endoplasmic reticulum. MAR01004, encoded by V3C99_016268. PMID 11323741, 9870464.
- (5S,6S)-epoxy-(15R)-hydroxy-ETE + H2O <-> 15-epi-lipoxin B4 in the cytosol. MAR01006, encoded by V3C99_016268. PMID 11323741, 9870464.
- (5S,6S)-epoxy-(15R)-hydroxy-ETE + H2O <-> 15-epi-lipoxin B4 in the peroxisome. MAR01007, encoded by V3C99_016268. PMID 11323741, 9870464.
- (5S,6S)-epoxy-(15R)-hydroxy-ETE + H2O <-> 15-epi-lipoxin B4 in the endoplasmic reticulum. MAR01008, encoded by V3C99_016268. PMID 11323741, 9870464.
- 5,6-epoxytetraene + H2O <-> lipoxin B4 in the cytosol. MAR01020, encoded by V3C99_016268. PMID 11323741, 9870464.
- 5,6-epoxytetraene + H2O <-> lipoxin B4 in the nucleus. MAR01021, encoded by V3C99_016268. PMID 11323741, 9870464.
- 5,6-epoxytetraene + H2O <-> lipoxin B4 in the endoplasmic reticulum. MAR01022, encoded by V3C99_016268. PMID 11323741, 9870464.
- 5,6-epoxytetraene + H2O <-> lipoxin B4 in the peroxisome. MAR01023, encoded by V3C99_016268. PMID 11323741, 9870464.
- 5,6-epoxytetraene + H2O <-> lipoxin A4 in the cytosol. MAR01025, encoded by V3C99_016268. PMID 9870464, 11323741.
- 5,6-epoxytetraene + H2O <-> lipoxin A4 in the nucleus. MAR01026, encoded by V3C99_016268. PMID 9870464, 11323741.
- 5,6-epoxytetraene + H2O <-> lipoxin A4 in the endoplasmic reticulum. MAR01027, encoded by V3C99_016268. PMID 9870464, 11323741.
- 5,6-epoxytetraene + H2O <-> lipoxin A4 in the peroxisome. MAR01028, encoded by V3C99_016268. PMID 9870464, 11323741.
- 12(S)-HETE + NADP+ -> 12-oxoETE + H+ + NADPH in the cytosol. MAR01040, no gene assigned.
- 12(S)-HPETE <-> hepoxilin B3 in the cytosol. 12-HPETE hydroxymutase, no gene assigned.
- H2O + hepoxilin B3 <-> trioxilin B3 in the cytosol. Hepoxilin B3 hydrolase, no gene assigned.
- 12(S)-HPETE <-> hepoxilin A3 in the cytosol. 12-HPETE hydroxymutase, encoded by V3C99_006421 or V3C99_007942 or V3C99_008760. PMID 9837935, 3942774, 2377602, 10224163.
- H2O + hepoxilin A3 <-> trioxilin A3 in the cytosol. MAR01055, encoded by V3C99_016268. PMID 3942774.
- 12(S)-HPETE <-> hepoxilin A3 in the extracellular. 12-HPETE hydroxymutase, encoded by V3C99_006421 or V3C99_007942 or V3C99_008760. PMID 9837935, 3942774, 2377602, 10224163.
- 12(S)-HPETE <-> hepoxilin A3 in the peroxisome. 12-HPETE hydroxymutase, encoded by V3C99_006421 or V3C99_007942 or V3C99_008760. PMID 9837935, 3942774, 2377602, 10224163.
- GSH + hepoxilin A3 <-> hepoxilin A3-c in the peroxisome. MAR01054, encoded by V3C99_001285 or V3C99_003174 or V3C99_012335 or V3C99_012336 or V3C99_018865. PMID 9755286.
- H2O + hepoxilin A3 <-> trioxilin A3 in the peroxisome. MAR01058, encoded by V3C99_016268. PMID 3942774.
- 12(S)-HPETE <-> hepoxilin A3 in the endoplasmic reticulum. 12-HPETE hydroxymutase, encoded by V3C99_006421 or V3C99_007942 or V3C99_008760. PMID 9837935, 3942774, 2377602, 10224163.
- GSH + hepoxilin A3 <-> hepoxilin A3-c in the endoplasmic reticulum. MAR01053, encoded by V3C99_001285 or V3C99_003174 or V3C99_012335 or V3C99_012336 or V3C99_018865. PMID 9755286.
- H2O + hepoxilin A3 <-> trioxilin A3 in the endoplasmic reticulum. MAR01057, encoded by V3C99_016268. PMID 3942774.
- 12(S)-HETE + H+ + NADH <-> 12-hetre + NAD+ in the cytosol. MAR01074, encoded by V3C99_001435 or V3C99_012046.
- arachidonate + glycerol + 5 H+ -> 2 H2O + noladin-ether in the cytosol. MAR01079, encoded by V3C99_009992 or V3C99_009994.
- arachidonyl-CoA + H2O -> arachidonate + CoA + H+ in the peroxisome. MAR03015, encoded by V3C99_003195 or V3C99_003238 or V3C99_017659. PMID 10092594, 6151837.
- arachidonate + FADH2 + O2 -> FAD + H2O + 11,12-EET in the endoplasmic reticulum. Unspecific Monooxygenase, encoded by V3C99_014759 or V3C99_014761 or V3C99_015041 or V3C99_015153. PMID 8651708.
- NADP+ + 5(S)-HETE <-> H+ + NADPH + 5-oxo-ETE in the peroxisome. Carbonyl Reductase (NADPH), encoded by V3C99_007878. PMID 1326548, 7929234.
- O2 + 2 5-oxo-ETE -> 2 5-oxo-12-HETE in the peroxisome. Arachidonate 12-Lipoxygenase, no gene assigned. PMID 1326548, 7929234.
- leukotriene B4 + NADP+ <-> H+ + NADPH + 5-oxo-12-HETE in the peroxisome. Carbonyl Reductase (NADPH), encoded by V3C99_007878. PMID 1326548, 7929234.
- H+ + leukotriene B4 + NADPH + O2 -> 5,12,20-TriHETE + H2O + NADP+ in the cytosol. Leukotriene-B4 20-Monooxygenase, no gene assigned. PMID 10224163, 2377602, 9837935.
- 12(S)-HPETE <-> hepoxilin A3 in the mitochondria. Glutathione Peroxidase, encoded by V3C99_008760. PMID 10224163, 2377602, 3942774, 9837935.
- GSH + hepoxilin A3 <-> hepoxilin A3-c in the mitochondria. Glutathione Transferase, encoded by V3C99_012335 or V3C99_012336 or V3C99_018865. PMID 9755286.
- 12(S)-HPETE <-> hepoxilin A3 in the nucleus. Glutathione Peroxidase, encoded by V3C99_008760. PMID 10224163, 2377602, 3942774, 9837935.
- O2 + 2 5(S)-HETE -> 2 leukotriene B4 in the nucleus. Arachidonate 12-Lipoxygenase, no gene assigned. PMID 1326548, 7929234.
- O2 + 2 5(S)-HETE -> 2 leukotriene B4 in the peroxisome. Arachidonate 12-Lipoxygenase, no gene assigned. PMID 1326548, 7929234.

Genes: V3C99_014759, V3C99_014761, V3C99_015041, V3C99_015153, V3C99_016268, V3C99_006421, V3C99_007942, V3C99_008760, V3C99_005646, V3C99_007878, V3C99_010623, V3C99_001285, V3C99_003174, V3C99_012335, V3C99_012336, V3C99_018865, V3C99_000507, V3C99_002456, V3C99_004001, V3C99_005832, V3C99_007326, V3C99_007607, V3C99_008969, V3C99_009075, V3C99_009513, V3C99_009514, V3C99_009717, V3C99_011642, V3C99_012158, V3C99_015552, V3C99_016684, V3C99_018939, V3C99_019068, V3C99_001435, V3C99_012046, V3C99_009992, V3C99_009994, V3C99_003195, V3C99_003238, V3C99_017659